7,8-dihydroneopterin triphosphate biosynthesis in Hanseniaspora valbyensis NRRL Y-1626

Class: Cofactor biosynthesis. Proteins placed by automatic annotation (unreviewed entries).

Sub-pathway: 7,8-dihydroneopterin triphosphate from GTP
Step 1 of 1: GTP cyclohydrolase I (EC 3.5.4.16). Genes: HANVADRAFT_52035 (A0A1B7TGS3)
  GTP + H2O = 7,8-dihydroneopterin 3'-triphosphate + formate + H(+) [RHEA:17473]
